Carbon fixation in photosynthetic organisms - Desulforapulum autotrophicum
KEGG pathway dat00710
Organism: Desulforapulum autotrophicum (Prokaryotes > Bacteria > Thermodesulfobacteriota > Desulforapulum)
Genes are placed on KEGG's reference pathway by orthology. The organism may not use every step.
Class: Metabolism > Energy metabolism

## Reductive pentose phosphate cycle (Calvin cycle) (module M00165, partly present)
1) CO2 + D-Ribulose 1,5-bisphosphate => 3-Phospho-D-glycerate. Reaction R00024. No gene is listed for this step.
2) 3-Phospho-D-glycerate => 3-Phospho-D-glyceroyl phosphate. ATP + 3-Phospho-D-glycerate <=> ADP + 3-Phospho-D-glyceroyl phosphate (R01512, EC 2.7.2.3). Catalysed by phosphoglycerate kinase: pgk (HRM2_36560).
3) 3-Phospho-D-glyceroyl phosphate => D-Glyceraldehyde 3-phosphate. D-Glyceraldehyde 3-phosphate + Orthophosphate + NAD+ <=> 3-Phospho-D-glyceroyl phosphate + NADH + H+ (R01061, EC 1.2.1.12). Catalysed by glyceraldehyde 3-phosphate dehydrogenase (phosphorylating): gap1 (HRM2_08630), gap2 (HRM2_12400), gap4 (HRM2_27920).
4) D-Glyceraldehyde 3-phosphate <=> Glycerone phosphate (R01015, EC 5.3.1.1). Catalysed by triosephosphate isomerase (TIM): tpi (HRM2_27930).
5) D-Glyceraldehyde 3-phosphate + Glycerone phosphate => D-Fructose 1,6-bisphosphate. D-Fructose 1,6-bisphosphate <=> Glycerone phosphate + D-Glyceraldehyde 3-phosphate (R01068, EC 4.1.2.13). Catalysed by fructose-bisphosphate aldolase, class I: fba1 (HRM2_07620); fructose-bisphosphate aldolase, class II: fba2 (HRM2_08640), HRM2_35690.
6) D-Fructose 1,6-bisphosphate => D-Fructose 6-phosphate. D-Fructose 1,6-bisphosphate + H2O <=> D-Fructose 6-phosphate + Orthophosphate (R00762, EC 3.1.3.11). Catalysed by fructose-1,6-bisphosphatase II: glpX (HRM2_21890); fructose-1,6-bisphosphatase III: fbp1 (HRM2_08610).
7) D-Fructose 6-phosphate + D-Glyceraldehyde 3-phosphate <=> D-Erythrose 4-phosphate + D-Xylulose 5-phosphate (R01067, EC 2.2.1.1). Catalysed by transketolase: tkt1 (HRM2_48140).
8) D-Erythrose 4-phosphate + Glycerone phosphate => Sedoheptulose 1,7-bisphosphate. Sedoheptulose 1,7-bisphosphate <=> Glycerone phosphate + D-Erythrose 4-phosphate (R01829, EC 4.1.2.13). Catalysed by fructose-bisphosphate aldolase, class I: fba1; fructose-bisphosphate aldolase, class II: fba2, HRM2_35690.
9) From the product of step 7: D-Erythrose 4-phosphate + D-Fructose 6-phosphate => Sedoheptulose 7-phosphate + D-Glyceraldehyde 3-phosphate. Sedoheptulose 7-phosphate + D-Glyceraldehyde 3-phosphate <=> D-Erythrose 4-phosphate + D-Fructose 6-phosphate (R08575, EC 2.2.1.2). Catalysed by transaldolase: talC (HRM2_27510).
10) From the product of step 8: Sedoheptulose 1,7-bisphosphate => Sedoheptulose 7-phosphate. Reaction R01845. No gene is listed for this step.
11) Sedoheptulose 7-phosphate + D-Glyceraldehyde 3-phosphate <=> D-Ribose 5-phosphate + D-Xylulose 5-phosphate (R01641, EC 2.2.1.1). Catalysed by transketolase: tkt1.
12) D-Ribose 5-phosphate <=> D-Ribulose 5-phosphate (R01056, EC 5.3.1.6). Catalysed by ribose 5-phosphate isomerase B: rpiB (HRM2_31310).
13) From the product of step 11: D-Xylulose 5-phosphate => D-Ribulose 5-phosphate. D-Ribulose 5-phosphate <=> D-Xylulose 5-phosphate (R01529, EC 5.1.3.1). Catalysed by ribulose-phosphate 3-epimerase: rpe (HRM2_27020).
14) D-Ribulose 5-phosphate => D-Ribulose 1,5-bisphosphate. Reaction R01523. No gene is listed for this step.

## C4-dicarboxylic acid cycle, NADP - malic enzyme type (module M00172, partly present)
1) Phosphoenolpyruvate => Oxaloacetate. Orthophosphate + Oxaloacetate <=> H2O + Phosphoenolpyruvate + CO2 (R00345, EC 4.1.1.31). Catalysed by phosphoenolpyruvate carboxylase: ppc (HRM2_17490).
2) Oxaloacetate => (S)-Malate. Reaction R00343. No gene is listed for this step.
3) (S)-Malate <=> Pyruvate + CO2. Reaction R00216. No gene is listed for this step.
4) Pyruvate => Phosphoenolpyruvate. ATP + Pyruvate + Orthophosphate <=> AMP + Phosphoenolpyruvate + Diphosphate (R00206, EC 2.7.9.1). Catalysed by pyruvate, orthophosphate dikinase: HRM2_12410, ppsA6 (HRM2_23050).
